Ubiquitin mediated proteolysis - Leuresthes tenuis (California grunion)
KEGG pathway ltu04120
Organism: Leuresthes tenuis (California grunion) (Eukaryotes > Animals > Fishes > other Teleostei)
Derived from the reference map by orthology, which does not show that the pathway is active here.
Only part of this genome's gene assignments is listed here.
Class: Genetic Information Processing > Folding, sorting and degradation

## Genes
* 140269315: ubiquitin-conjugating enzyme E2 R [K02207; EC 2.3.2.23]
* ube2r2 (140303735): ubiquitin-conjugating enzyme E2 R [K02207; EC 2.3.2.23]
* cdc34a (140311974): ubiquitin-conjugating enzyme E2 R [K02207; EC 2.3.2.23]
* uba52 (140311726): ubiquitin-large subunit ribosomal protein L40e [K02927]
* rps27a (140312666): ubiquitin-small subunit ribosomal protein S27Ae [K02977]
* skp1 (140279971): S-phase kinase-associated protein 1 [K03094]
* uba1 (140271118): ubiquitin-activating enzyme E1 [K03178; EC 6.2.1.45]
* uba7 (140303302): ubiquitin-activating enzyme E1 [K03178; EC 6.2.1.45]
* 140284522: cullin 1 [K03347]
* anapc1 (140312825): anaphase-promoting complex subunit 1 [K03348]
* anapc2 (140273992): anaphase-promoting complex subunit 2 [K03349]
* cdc27 (140272911): anaphase-promoting complex subunit 3 [K03350]
* anapc5 (140310188): anaphase-promoting complex subunit 5 [K03352]
* cdc16 (140319062): anaphase-promoting complex subunit 6 [K03353]
* anapc7 (140310275): anaphase-promoting complex subunit 7 [K03354]
* anapc10 (140281463): anaphase-promoting complex subunit 10 [K03357]
* anapc11 (140304944): anaphase-promoting complex subunit 11 [K03358]
* cdc26 (140276739): anaphase-promoting complex subunit 12 [K03359]
* fbxw11a (140318096): F-box and WD-40 domain protein 1/11 [K03362]
* cdc20 (140268760): cell division cycle 20, cofactor of APC complex [K03363]
* rbx1 (140273779): E3 ubiquitin-protein ligase RBX1 [K03868; EC 2.3.2.32]
* 140268395: cullin 3 [K03869]
* cul3b (140314438): cullin 3 [K03869]
* vhl (140304174): von Hippel-Lindau disease tumor supressor [K03871]
* eloca (140284765): elongin-C [K03872]
* elob (140273030): elongin-B [K03873]
* 140278005: elongin-B [K03873]
* ube2j2 (140303669): ubiquitin-conjugating enzyme E2 J2 [K04554; EC 2.3.2.23]
* ube2kb (140304577): ubiquitin-conjugating enzyme (huntingtin interacting protein 2) [K04649; EC 2.3.2.23]
* ube2ka (140318102): ubiquitin-conjugating enzyme (huntingtin interacting protein 2) [K04649; EC 2.3.2.23]
* socs1a (140273608): suppressor of cytokine signaling 1 [K04694]
* socs1b (140305773): suppressor of cytokine signaling 1 [K04694]
* socs3a (140273245): suppressor of cytokine signaling 3 [K04696]
* socs3b (140278063): suppressor of cytokine signaling 3 [K04696]
* 140302155: E3 SUMO-protein ligase PIAS1 [K04706; EC 2.3.2.-]
* pias1b (140307164): E3 SUMO-protein ligase PIAS1 [K04706; EC 2.3.2.-]
* 140279219: E3 ubiquitin-protein ligase CBL [K04707; EC 2.3.2.27]
* cbl (140314334): E3 ubiquitin-protein ligase CBL [K04707; EC 2.3.2.27]
* xiap (140318318): E3 ubiquitin-protein ligase XIAP [K04725; EC 2.3.2.27]
* wwp2 (140307795): NEDD4-like E3 ubiquitin-protein ligase WWP2 [K05630; EC 2.3.2.26]
* mdm2 (140282738): E3 ubiquitin-protein ligase Mdm2 [K06643; EC 2.3.2.27]
* 140270033: ubiquitin-conjugating enzyme E2 D2-like isoform X1 [K06689; EC 2.3.2.23]
* 140272010: midline 1 [K08285; EC 2.3.2.27]
* mid1 (140319368): midline 1 [K08285; EC 2.3.2.27]
* 140276774: ubiquitin B/C [K08770]
* ubb (140279384): ubiquitin B/C [K08770]
* 140273790: STIP1 homology and U-box containing protein 1 [K09561; EC 2.3.2.27]
* stub1 (140278221): STIP1 homology and U-box containing protein 1 [K09561; EC 2.3.2.27]
* fbxo2 (140304227): F-box protein 2 [K10099]
* rchy1 (140310260): RING finger and CHY zinc finger domain-containing protein 1 [K10144; EC 2.3.2.27]
* 140281450: F-box and WD-40 domain protein 7 [K10260]
* fbxw7 (140305859): F-box and WD-40 domain protein 7 [K10260]
* fbxw8 (140309530): F-box and WD-40 domain protein 8 [K10264]
* ube2g1b (140276614): ubiquitin-conjugating enzyme E2 G1 [K10575; EC 2.3.2.23]
* ube2g1a (140279692): ubiquitin-conjugating enzyme E2 G1 [K10575; EC 2.3.2.23]
* 140310284: ubiquitin-conjugating enzyme E2 G1 [K10575; EC 2.3.2.23]
* ube2h (140282637): ubiquitin-conjugating enzyme E2 H [K10576; EC 2.3.2.23]
* 140306957: ubiquitin-conjugating enzyme E2 H [K10576; EC 2.3.2.23]
* 140272678: ubiquitin-conjugating enzyme E2 I [K10577]
* ube2ib (140278103): ubiquitin-conjugating enzyme E2 I [K10577]
* ube2m (140273485): ubiquitin-conjugating enzyme E2 M [K10579; EC 2.3.2.34]
* ube2nb (140282587): ubiquitin-conjugating enzyme E2 N [K10580; EC 2.3.2.23]
* ube2na (140306941): ubiquitin-conjugating enzyme E2 N [K10580; EC 2.3.2.23]
* ube2z (140272757): ubiquitin-conjugating enzyme E2 Z [K10585; EC 2.3.2.23]
* birc6 (140313463): baculoviral IAP repeat-containing protein 6 (apollon) [K10586; EC 2.3.2.23]
* ube3b (140309918): ubiquitin-protein ligase E3 B [K10588; EC 2.3.2.26]
* ube3c (140284275): ubiquitin-protein ligase E3 C [K10589; EC 2.3.2.26]
* trip12 (140314458): E3 ubiquitin-protein ligase TRIP12 [K10590; EC 2.3.2.26]
* ubr5 (140316865): E3 ubiquitin-protein ligase EDD1 [K10593; EC 2.3.2.26]
* herc2 (140312295): E3 ubiquitin-protein ligase HERC2 [K10595; EC 2.3.2.26]
* ube4b (140271955): ubiquitin conjugation factor E4 B [K10597; EC 2.3.2.27]
* prpf19 (140318115): pre-mRNA-processing factor 19 [K10599; EC 2.3.2.27]
* syvn1 (140318389): E3 ubiquitin-protein ligase synoviolin [K10601; EC 2.3.2.27]
* aire (140268191): autoimmune regulator [K10603]
* mgrn1b (140273003): E3 ubiquitin-protein ligase MGRN1 [K10604; EC 2.3.2.27]
* fancl (140313418): E3 ubiquitin-protein ligase FANCL [K10606; EC 2.3.2.27]
* trim32 (140276621): tripartite motif-containing protein 32 [K10607; EC 2.3.2.27]
* trim37 (140279581): tripartite motif-containing protein 37 [K10608; EC 2.3.2.27]
* cul4a (140302046): cullin 4 [K10609]
* cul4b (140317880): cullin 4 [K10609]
* ddb1 (140301539): DNA damage-binding protein 1 [K10610]
* 140272020: NEDD8-activating enzyme E1 [K10686; EC 6.2.1.64]
* uba3 (140303785): NEDD8-activating enzyme E1 [K10686; EC 6.2.1.64]
* anapc13 (140306553): anaphase-promoting complex subunit 13 [K12456]
* nedd4l (140277554): E3 ubiquitin-protein ligase NEDD4-like [K13305; EC 2.3.2.26]
* birc2 (140279566): baculoviral IAP repeat-containing protein 2/3 [K16060]
* birc7 (140271171): baculoviral IAP repeat-containing protein 7/8 [K16061]
* pias2 (140310302): E3 SUMO-protein ligase PIAS2 [K16063; EC 2.3.2.-]
* pias4a (140312068): E3 SUMO-protein ligase PIAS4 [K16065; EC 2.3.2.27]
* cblc (140316171): E3 ubiquitin-protein ligase CBL-C [K22518; EC 2.3.2.27]
* anapc15 (140313766): anaphase-promoting complex subunit 15 [K25228]
* anapc16 (140278296): anaphase-promoting complex subunit 16 [K25229]
